L-homocysteine biosynthesis in Mycolicibacterium aurum

Class: Amino-acid biosynthesis. Proteins placed by automatic annotation (unreviewed entries).

Sub-pathway: L-homocysteine from S-adenosyl-L-homocysteine
Step 1 of 1: adenosylhomocysteinase (EC 3.13.2.1). Genes: ahcY (NCTC10437_01454, A0A3S4RU18)
  S-adenosyl-L-homocysteine + H2O = L-homocysteine + adenosine [RHEA:21708]
